MapMan bin: Chromatin organisation > nucleosome remodeling > other chromatin remodeling activities > SSO1653-like group > chromatin remodeling factor (SHPRH)
Species: Petunia axillaris
Database: MapMan bin assignment (PLAZA 5.0)
Identifier: 12.4.8.2.1
Parent bin: Chromatin organisation > nucleosome remodeling > other chromatin remodeling activities > SSO1653-like group

Genes assigned to this bin (4):
Peaxi162Scf00025g01520, Peaxi162Scf00073g02324, Peaxi162Scf00025g01521, Peaxi162Scf00073g02333
